L-methionine biosynthesis via de novo pathway in Sphingomonas rubra

Class: Amino-acid biosynthesis. Proteins placed by automatic annotation (unreviewed entries).

Sub-pathway: L-homocysteine from O-succinyl-L-homoserine
Step 1 of 1. Genes: metZ (SAMN04488241_111162, A0A1I5UGA0)
  O-succinyl-L-homoserine + hydrogen sulfide = L-homocysteine + succinate [RHEA:27826]

Sub-pathway: L-homoserine from L-aspartate
Step 1 of 3: aspartate kinase (EC 2.7.2.4). Genes: SAMN04488241_10738 (A0A1I5T4A8)
  L-aspartate + ATP = 4-phospho-L-aspartate + ADP [RHEA:23776]
Step 2 of 3: aspartate-semialdehyde dehydrogenase (EC 1.2.1.11). Genes: asd (SAMN04488241_101222, A0A1I5PTV3)
  L-aspartate 4-semialdehyde + phosphate + NADP(+) = 4-phospho-L-aspartate + NADPH + H(+) [RHEA:24284]

Sub-pathway: L-methionine from L-homocysteine (MetH route)
Step 1 of 1: methionine synthase (EC 2.1.1.13). Genes: SAMN04488241_110132 (A0A1I5U5D2)
  (6S)-5-methyl-5,6,7,8-tetrahydrofolate + L-homocysteine = (6S)-5,6,7,8-tetrahydrofolate + L-methionine [RHEA:11172]

Sub-pathway: O-acetyl-L-homoserine from L-homoserine
Step 1 of 1: homoserine O-acetyltransferase (EC 2.3.1.31). Genes: metXA (SAMN04488241_103158, A0A1I5RCT2)
  L-homoserine + acetyl-CoA = O-acetyl-L-homoserine + CoA [RHEA:13701]

Not placed at a step:
Other members. Genes: SAMN04488241_11032 (A0A1I5U1R9)
